# RNA biosynthesis > RNA polymerase III-dependent transcription > TFIIIc transcription factor complex > promotor-binding component TFC3

Organism: Ceratophyllum demersum
Source: MapMan bin assignment (PLAZA 5.0)

Genes assigned to this bin (1):
- CDE02G2049

Identifier: 15.4.4.3
Parent bin: RNA biosynthesis > RNA polymerase III-dependent transcription > TFIIIc transcription factor complex
